Organism: Sorghum bicolor
Source: SorghumBicolorCyc table of 20230103 (computationally predicted pathway/genome database)

Reactions in order:
1. all holo-acyl carrier proteins + H2O => 4'-phosphopantetheine + all apo-acyl carrier proteins + H+ (EC 3.1.4.14)
   no enzyme is linked to this step in the database
   follows step 2
2. all apo-acyl carrier proteins + coenzyme A => adenosine 3',5'-bisphosphate + all holo-acyl carrier proteins + H+ (EC 2.7.8.7)
   enzyme: holo-[acyl-carrier-protein] synthase, encoded by Sobic.005G025300, Sobic.001G537100, Sobic.006G125500

Genes (3): Sobic.005G025300, Sobic.001G537100, Sobic.006G125500

The pathway described above is: acyl carrier protein metabolism

Identifier: PWY-6012
Synonyms: [acp] metabolism; ACP metabolism
Pathway class: Protein Modification
Evidence in the reference record: experimental

Summary (from the reference record of this pathway):
All polyketide synthases, fatty-acid synthases and non-ribosomal peptide synthases require post-translational modification of their constituent acyl-carrier-protein (ACP) domains to become catalytically active. The inactive apo-proteins are converted into their active holo-forms by transfer of the 4'-phosphopantetheine moiety of coenzyme A to the side chain hydroxy group of a conserved serine residue in each ACP domain. The human 4'-phosphopantetheinyl transferase enzyme can activate both the ACP domain of the human cytosolic multifunctional fatty acid synthase and that associated with human mitochondria as well as peptidyl-carrier and acyl-carrier proteins from prokaryotes [PMID 12815048]. In yeast, on the other hand, three different enzymes catalyze the activation of different ACP proteins. Removal of the 4-phosphopantetheinyl moiety from holo-ACP is carried out by EC 3.1.4.14, acyl carrier protein phosphodiesterase. The enzyme from E. coli has been characterized, and found not to be essential for growth. Its physiological role of is unknown [PMID 16107329].
